Glutathione metabolism - Epilithonimonas vandammei
KEGG pathway eva00480
Organism: Epilithonimonas vandammei (Prokaryotes > Bacteria > Bacteroidota > Epilithonimonas)
The steps and any description are KEGG's general ones. This genome's genes are matched to them by orthology.
Only part of this genome's gene assignments is listed here.
Class: Metabolism > Metabolism of other amino acids

Reactions
L-Glutamate => gamma-L-Glutamyl-L-cysteine. ATP + L-Glutamate + L-Cysteine <=> ADP + Orthophosphate + gamma-L-Glutamyl-L-cysteine (R00894, EC 6.3.2.2). Catalysed by glutamate---cysteine ligase / carboxylate-amine ligase: EIB75_15930.
Glutathione => Cys-Gly + L-Glutamate. Glutathione + H2O <=> Cys-Gly + L-Glutamate (R00494, EC 3.4.19.13). Catalysed by gamma-glutamyltranspeptidase / glutathione hydrolase: ggt (EIB75_10440).
Cys-Gly => Glycine + L-Cysteine. Cys-Gly + H2O <=> L-Cysteine + Glycine (R00899, EC 3.4.11.2). Catalysed by aminopeptidase N: EIB75_00360.
Glutathione + L-Amino acid => (5-L-Glutamyl)-L-amino acid + Cys-Gly. Glutathione + L-Amino acid <=> Cys-Gly + (5-L-Glutamyl)-L-amino acid (R01262, EC 2.3.2.2). Catalysed by gamma-glutamyltranspeptidase / glutathione hydrolase: ggt.
R-S-Glutathione => R-S-Cysteinylglycine + L-Glutamate. R-S-Glutathione + H2O <=> R-S-Cysteinylglycine + L-Glutamate (R03916, EC 2.3.2.2). Catalysed by gamma-glutamyltranspeptidase / glutathione hydrolase: ggt.
R-S-Cysteinylglycine => S-Substituted L-cysteine + Glycine. R-S-Cysteinylglycine + H2O <=> S-Substituted L-cysteine + Glycine (R04951, EC 3.4.11.2). Catalysed by aminopeptidase N: EIB75_00360.
